L-histidine degradation into L-glutamate in Gluconobacter aidae

Class: Amino-acid degradation. Proteins placed by automatic annotation (unreviewed entries).

Sub-pathway: N-formimidoyl-L-glutamate from L-histidine
Step 1 of 3: histidine ammonia-lyase (EC 4.3.1.3). Genes: hutH (GFJ39_11085, A0A7X1VQJ7)
  L-histidine = trans-urocanate + NH4(+) [RHEA:21232]
Step 2 of 3: urocanate hydratase (EC 4.2.1.49). Genes: hutU (GFJ39_11090, A0A7X1VPF6)
  4-imidazolone-5-propanoate = trans-urocanate + H2O [RHEA:13101]
Step 3 of 3: imidazolonepropionase (EC 3.5.2.7). Genes: hutI (GFJ39_11105, A0A7X1VNV8)
  4-imidazolone-5-propanoate + H2O = N-formimidoyl-L-glutamate [RHEA:23660]
